Pathway: Bacterial chemotaxis - Desulfosarcina widdelii
KEGG pathway dwd02030
Organism: Desulfosarcina widdelii (Prokaryotes > Bacteria > Thermodesulfobacteriota > Desulfosarcina)
Derived from the reference map by orthology, which does not show that the pathway is active here.
Class: Cellular Processes > Cell motility

[Interactions and regulation (reference wiring, genes placed by orthology)]
- DSCW_21800 [cheA]/DSCW_65890 [cheA]/DSCW_66560 [cheA] activates cheY34H-2 group (cheY34H-2, DSCW_42670 [cheY], DSCW_57550 [cheY], DSCW_66550 [cheY]) and cheB/DSCW_66530 [cheB]/DSCW_66570 [cheB] by phosphorylation.
- cheB/DSCW_66530 [cheB]/DSCW_66570 [cheB] activates and inhibits DSCW_16030 [mcp] group (DSCW_16030 [mcp], DSCW_21760 [mcp], DSCW_21790 [mcp], DSCW_25270 [mcp], DSCW_25400 [mcp], DSCW_66370 [mcp], DSCW_66520 [mcp]) by demethylation.
- DSCW_16030 [mcp] group activates the complex of DSCW_21810 [cheW]/cheW-2_1/cheW-2_2 + DSCW_21800 [cheA]/DSCW_65890 [cheA]/DSCW_66560 [cheA].
- cheY34H-2 group acts indirectly on the complex of DSCW_11290 [fliN]/DSCW_17290 [fliN] + DSCW_11300 [fliM] + fliG.
- The complex of DSCW_11290 [fliN]/DSCW_17290 [fliN] + DSCW_11300 [fliM] + fliG acts indirectly on the complex of DSCW_11050 [motA]/DSCW_46130 [motA] + DSCW_11060 [motB]/DSCW_46140 [motB].
- cheR1 activates and inhibits DSCW_16030 [mcp] group by methylation.
- cheX inhibits cheY34H-2 group by dephosphorylation.
- DSCW_11290 [fliN]/DSCW_17290 [fliN] inhibits cheY34H-2 group by dephosphorylation.

[Genes]
- DSCW_16030: methyl-accepting chemotaxis protein [K03406]
- DSCW_21760: methyl-accepting chemotaxis protein [K03406]
- DSCW_21790: methyl-accepting chemotaxis sensory transducer [K03406]
- DSCW_25270: methyl-accepting chemotaxis sensory transducer [K03406]
- DSCW_25400: methyl-accepting chemotaxis protein [K03406]
- DSCW_66370: methyl-accepting chemotaxis protein [K03406]
- DSCW_66520: methyl-accepting chemotaxis protein [K03406]
- DSCW_21800: hypothetical protein [K03407; EC 2.7.13.3]
- DSCW_65890: hypothetical protein [K03407; EC 2.7.13.3]
- DSCW_66560: hypothetical protein [K03407; EC 2.7.13.3]
- DSCW_21810: chemotaxis protein CheW [K03408]
- cheW-2_1 (DSCW_65880): chemotaxis protein CheW [K03408]
- cheW-2_2 (DSCW_66540): chemotaxis protein CheW [K03408]
- cheY34H-2 (DSCW_35000): response regulator [K03413]
- DSCW_42670: response regulator [K03413]
- DSCW_57550: response regulator [K03413]
- DSCW_66550: response regulator [K03413]
- cheX (DSCW_12550): chemotaxis protein CheX [K03409]
- cheB (DSCW_65870): chemotaxis response regulator protein-glutamate methylesterase [K03412; EC 3.1.1.61, 3.5.1.44]
- DSCW_66530: chemotaxis response regulator protein-glutamate methylesterase [K03412; EC 3.1.1.61, 3.5.1.44]
- DSCW_66570: hypothetical protein [K03412; EC 3.1.1.61, 3.5.1.44]
- cheR1 (DSCW_65860): chemotaxis protein methyltransferase [K00575; EC 2.1.1.80]
- fliG (DSCW_11380): flagellar motor switch protein FliG [K02410]
- DSCW_11300: flagellar motor switch protein FliM [K02416]
- DSCW_11290: hypothetical protein [K02417]
- DSCW_17290: hypothetical protein [K02417]
- DSCW_11050: flagellar motor protein PomA [K02556]
- DSCW_46130: motility protein A [K02556]
- DSCW_11060: chemotaxis protein MotB [K02557]
- DSCW_46140: chemotaxis protein MotB [K02557]
